Pathway: Phosphonate and phosphinate metabolism - Companilactobacillus ginsenosidimutans
KEGG pathway lgn00440
Organism: Companilactobacillus ginsenosidimutans (Prokaryotes > Bacteria > Bacilli > Companilactobacillus)
The steps and any description are KEGG's general ones. This genome's genes are matched to them by orthology.
Class: Metabolism > Metabolism of other amino acids

Natural products containing carbon-phosphorous bonds, so-called C-P compounds, are derivatives of phosphonate and phosphinate with substitution of alkyl group for hydrogen of phosphorus-hydrogen bonds. C-P compounds have been found in many organisms, but only protists and bacteria, mostly Actinobacteria, have biosynthetic capacity. A common reaction in the biosynthetic pathway is C-P bond forming reaction from phosphoenolpyruvate (PEP) to phosphonopyruvate (PnPy) catalyzed by PEP phosphomutase. 2-Aminoethylphosphonate (AEP) is the most abundant C-P compound in the natural world. AEP derivatives include phosphonoprotein, phosphonoglycan, and phosphonolipid. Other known C-P compounds are bioactive substances used in medicine (antibiotics) and agriculture (herbicide) such as fosfomycin, FR-33289, rhizocticin, and bialaphos.

Reactions
Phosphonoacetaldehyde => Acetaldehyde. Phosphonoacetaldehyde + H2O <=> Acetaldehyde + Orthophosphate (R00747, EC 3.11.1.1). Catalysed by phosphonoacetaldehyde hydrolase: ABM34_05255.
2-Aminoethylphosphonate => Phosphonoacetaldehyde. 2-Aminoethylphosphonate + Pyruvate <=> Phosphonoacetaldehyde + L-Alanine (R04152, EC 2.6.1.37). Catalysed by 2-aminoethylphosphonate-pyruvate transaminase: ABM34_05250.
